Clusters of the STRING functional association network
Organism: Selaginella moellendorffii

UPF0014 family, and Phosphate transport system permease protein 1: D8QTZ1_SELML, D8RJN2_SELML, SmABCI6, D8RNB0_SELML, D8SZL9_SELML
tRNA wobble base modification, and tRNA pseudouridine synthase: D8QMS3_SELML, D8QP30_SELML, D8QRF4_SELML, D8QSW9_SELML, D8R243_SELML, D8R490_SELML, D8R6M8_SELML, D8R7F5_SELML, NCS6, D8REE5_SELML, D8RGF4_SELML, D8RHY5_SELML, D8RJE7_SELML, D8RL40_SELML, D8RL74_SELML, D8RL82_SELML, D8RL87_SELML, D8RL98_SELML, D8RQG8_SELML, D8RQJ4_SELML, D8RRI5_SELML, NCS6-2, D8RSR7_SELML, D8RXE4_SELML, D8RZ63_SELML, D8S0A8_SELML, D8S1U3_SELML, D8S2N1_SELML, D8S2N7_SELML, D8S2N8_SELML, D8S2P2_SELML, D8S4B5_SELML, D8S509_SELML, D8S923_SELML, D8S925_SELML, D8S927_SELML, D8S929_SELML, D8S933_SELML, D8S939_SELML, D8S944_SELML, D8SHG0_SELML, D8SIZ6_SELML, D8SYH9_SELML, D8SYI1_SELML, D8SYI4_SELML, D8SYI7_SELML, D8SYI8_SELML, D8SYJ1_SELML, D8SYJ2_SELML, D8SYJ6_SELML, D8SYJ9_SELML, D8T0X2_SELML, D8T2Q0_SELML, D8T5Q5_SELML, D8T8R3_SELML
Mixed, incl. Barwin family, and Alpha/beta hydrolase family: D8QQS3_SELML, D8QVE7_SELML, MS2A-2, SmABCB21, D8RNG4_SELML, D8RRZ8_SELML, D8S8G8_SELML, D8SET6_SELML, D8SJM9_SELML, D8T0A9_SELML, D8T333_SELML, D8TED1_SELML
Mixed, incl. Glutamine synthetase N-terminal domain, and long-chain-fatty-acyl-CoA reductase activity: D8QQS3_SELML, MS2A-2, SmABCB21, D8RNG4_SELML, D8S8G8_SELML, D8T0A9_SELML
Mixed, incl. Barwin family, and Alpha/beta hydrolase family: D8RRZ8_SELML, D8SET6_SELML, D8SJM9_SELML, D8T333_SELML, D8TED1_SELML
tRNA wobble base modification, and HemN, C-terminal: D8QP30_SELML, D8QRF4_SELML, D8QSW9_SELML, D8R243_SELML, D8R490_SELML, D8R6M8_SELML, NCS6, D8RGF4_SELML, D8RHY5_SELML, D8RJE7_SELML, D8RL40_SELML, D8RL74_SELML, D8RL82_SELML, D8RL87_SELML, D8RL98_SELML, D8RQG8_SELML, D8RQJ4_SELML, D8RRI5_SELML, NCS6-2, D8RSR7_SELML, D8RXE4_SELML, D8RZ63_SELML, D8S0A8_SELML, D8S1U3_SELML, D8S2N1_SELML, D8S2N7_SELML, D8S2N8_SELML, D8S2P2_SELML, D8S4B5_SELML, D8S509_SELML, D8S925_SELML, D8S933_SELML, D8S939_SELML, D8S944_SELML, D8SIZ6_SELML, D8SYH9_SELML, D8SYI1_SELML, D8SYI7_SELML, D8SYI8_SELML, D8SYJ1_SELML, D8SYJ6_SELML, D8SYJ9_SELML, D8T0X2_SELML, D8T2Q0_SELML, D8T8R3_SELML
Elongator holoenzyme complex, and Protein urmylation: D8QP30_SELML, D8QRF4_SELML, D8QSW9_SELML, D8R243_SELML, D8R490_SELML, D8R6M8_SELML, NCS6, D8RGF4_SELML, D8RJE7_SELML, D8RL40_SELML, D8RL74_SELML, D8RL82_SELML, D8RL87_SELML, D8RL98_SELML, D8RQG8_SELML, D8RQJ4_SELML, D8RRI5_SELML, NCS6-2, D8RSR7_SELML, D8RXE4_SELML, D8RZ63_SELML, D8S0A8_SELML, D8S1U3_SELML, D8S2N1_SELML, D8S2N7_SELML, D8S2N8_SELML, D8S2P2_SELML, D8S4B5_SELML, D8S509_SELML, D8S925_SELML, D8S933_SELML, D8SIZ6_SELML, D8SYH9_SELML, D8SYI7_SELML, D8SYI8_SELML, D8SYJ1_SELML, D8SYJ9_SELML, D8T0X2_SELML, D8T2Q0_SELML, D8T8R3_SELML
P-type ATPase, subfamily IB, and Multicopper oxidase: D8QML5_SELML, D8QRZ3_SELML, D8QU76_SELML, D8QXR5_SELML, D8QYH6_SELML, D8R2L0_SELML, D8R2W8_SELML, D8R531_SELML, D8R6A7_SELML, D8R7L0_SELML, D8RBL1_SELML, D8RC89_SELML, D8RCK1_SELML, D8RD10_SELML, D8REZ4_SELML, D8RF19_SELML, D8RFP0_SELML, D8RIV6_SELML, TED3-1, D8RRX0_SELML, D8RSP6_SELML, D8RTN1_SELML, D8RU46_SELML, D8RY19_SELML, D8RYL1_SELML, TED3-2, D8S0U4_SELML, D8S8J9_SELML, D8SD62_SELML, D8SDS7_SELML, D8SJM4_SELML, D8SJN0_SELML, D8SPX5_SELML, D8SSF3_SELML, D8ST58_SELML, D8T0I2_SELML, D8T337_SELML, D8T9B2_SELML, D8TCK0_SELML, D8TDL9_SELML, D8TEP8_SELML
P-type ATPase, subfamily IB, and Multicopper oxidase: D8QML5_SELML, D8QRZ3_SELML, D8QU76_SELML, D8QXR5_SELML, D8QYH6_SELML, D8R2L0_SELML, D8R2W8_SELML, D8R531_SELML, D8R6A7_SELML, D8R7L0_SELML, D8RBL1_SELML, D8RC89_SELML, D8RCK1_SELML, D8RD10_SELML, D8REZ4_SELML, D8RF19_SELML, D8RIV6_SELML, D8RSP6_SELML, D8RTN1_SELML, D8RU46_SELML, D8RY19_SELML, D8S0U4_SELML, D8S8J9_SELML, D8SD62_SELML, D8SDS7_SELML, D8SJM4_SELML, D8SJN0_SELML, D8SPX5_SELML, D8ST58_SELML, D8T0I2_SELML, D8T337_SELML, D8TCK0_SELML, D8TDL9_SELML, D8TEP8_SELML
P-type ATPase, subfamily IB, and Multicopper oxidase: D8QML5_SELML, D8QU76_SELML, D8QXR5_SELML, D8QYH6_SELML, D8R2L0_SELML, D8R531_SELML, D8R6A7_SELML, D8R7L0_SELML, D8RBL1_SELML, D8RC89_SELML, D8RD10_SELML, D8REZ4_SELML, D8RF19_SELML, D8RIV6_SELML, D8RSP6_SELML, D8RTN1_SELML, D8RU46_SELML, D8RY19_SELML, D8S0U4_SELML, D8S8J9_SELML, D8SD62_SELML, D8SJM4_SELML, D8SPX5_SELML, D8ST58_SELML, D8T337_SELML, D8TCK0_SELML, D8TDL9_SELML, D8TEP8_SELML
P-type ATPase, subfamily IB, and Lignin degradation: D8QXR5_SELML, D8QYH6_SELML, D8R2L0_SELML, D8R531_SELML, D8RBL1_SELML, D8RD10_SELML, D8REZ4_SELML, D8RF19_SELML, D8RSP6_SELML, D8RU46_SELML, D8RY19_SELML, D8S0U4_SELML, D8SPX5_SELML, D8ST58_SELML, D8TCK0_SELML, D8TDL9_SELML, D8TEP8_SELML
P-type ATPase, subfamily IB, and Protein SODIUM POTASSIUM ROOT DEFECTIVE 1-3/ATX1: D8QYH6_SELML, D8R2L0_SELML, D8R531_SELML, D8RBL1_SELML, D8RD10_SELML, D8RSP6_SELML, D8RU46_SELML, D8ST58_SELML, D8TCK0_SELML, D8TDL9_SELML, D8TEP8_SELML
Heavy-metal-associated, conserved site, and Protein SODIUM POTASSIUM ROOT DEFECTIVE 1-3/ATX1: D8QYH6_SELML, D8R531_SELML, D8RD10_SELML, D8RU46_SELML, D8ST58_SELML, D8TCK0_SELML
Elongator holoenzyme complex, and PP-loop family: D8QP30_SELML, D8QRF4_SELML, D8QSW9_SELML, D8R243_SELML, D8R490_SELML, D8R6M8_SELML, NCS6, D8RGF4_SELML, D8RJE7_SELML, D8RL40_SELML, D8RL74_SELML, D8RL82_SELML, D8RL87_SELML, D8RL98_SELML, D8RQG8_SELML, D8RQJ4_SELML, D8RRI5_SELML, NCS6-2, D8RSR7_SELML, D8RXE4_SELML, D8RZ63_SELML, D8S0A8_SELML, D8S1U3_SELML, D8S2N1_SELML, D8S2N7_SELML, D8S2N8_SELML, D8S2P2_SELML, D8S4B5_SELML, D8S509_SELML, D8S925_SELML, D8SIZ6_SELML, D8SYJ1_SELML, D8T0X2_SELML, D8T2Q0_SELML, D8T8R3_SELML
Elongator holoenzyme complex, and HemN, C-terminal: D8QP30_SELML, D8QRF4_SELML, D8QSW9_SELML, D8R243_SELML, D8R490_SELML, D8R6M8_SELML, D8RGF4_SELML, D8RJE7_SELML, D8RL40_SELML, D8RL74_SELML, D8RL82_SELML, D8RL87_SELML, D8RL98_SELML, D8RQG8_SELML, D8RQJ4_SELML, D8RZ63_SELML, D8S0A8_SELML, D8S2N1_SELML, D8S2N7_SELML, D8S2N8_SELML, D8S2P2_SELML, D8S4B5_SELML, D8S509_SELML, D8SIZ6_SELML, D8T0X2_SELML, D8T2Q0_SELML, D8T8R3_SELML
Mixed, incl. Ascorbate oxidase homologue, third cupredoxin domain, and Heavy metal-associated domain, copper ion-binding: D8QU76_SELML, D8R6A7_SELML, D8R7L0_SELML, D8SD62_SELML, D8SJM4_SELML
Elongator holoenzyme complex: D8QSW9_SELML, D8R243_SELML, D8R490_SELML, D8R6M8_SELML, D8RGF4_SELML, D8RL74_SELML, D8RL82_SELML, D8RL87_SELML, D8RL98_SELML, D8RQG8_SELML, D8RQJ4_SELML, D8S0A8_SELML, D8S2N1_SELML, D8S2N7_SELML, D8S2N8_SELML, D8S2P2_SELML, D8S4B5_SELML, D8S509_SELML, D8T0X2_SELML, D8T2Q0_SELML, D8T8R3_SELML
P-type monovalent copper transporter activity, and Multicopper oxidase: D8QRZ3_SELML, D8R2W8_SELML, D8RCK1_SELML, D8SDS7_SELML, D8SJN0_SELML, D8T0I2_SELML
Elongator holoenzyme complex: D8QSW9_SELML, D8R243_SELML, D8R6M8_SELML, D8RL74_SELML, D8RL82_SELML, D8RL87_SELML, D8RL98_SELML, D8RQG8_SELML, D8S2N1_SELML, D8S2N7_SELML, D8S2N8_SELML, D8S2P2_SELML, D8S4B5_SELML, D8T2Q0_SELML, D8T8R3_SELML
Multicopper oxidase, and P-type zinc transporter activity: D8QSK9_SELML, D8QU75_SELML, D8QV03_SELML, D8QV04_SELML, D8QYM8_SELML, D8QZR6_SELML, D8R1S9_SELML, D8RGV3_SELML, D8RKK0_SELML, D8S3H2_SELML, D8S3H3_SELML, D8S8J8_SELML, D8SBG6_SELML, D8SD87_SELML, D8SHI8_SELML, D8SPX4_SELML, D8SUA1_SELML, D8SUA2_SELML, D8T7R1_SELML
Multicopper oxidase, and P-type divalent copper transporter activity: D8QSK9_SELML, D8QU75_SELML, D8QV04_SELML, D8QYM8_SELML, D8QZR6_SELML, D8R1S9_SELML, D8RGV3_SELML, D8S8J8_SELML, D8SBG6_SELML, D8SD87_SELML, D8SHI8_SELML, D8SPX4_SELML, D8SUA1_SELML
Mixed, incl. Ascorbate oxidase homologue, second cupredoxin domain, and Cytochrome C biogenesis protein transmembrane region: D8QSK9_SELML, D8QV04_SELML, D8QYM8_SELML, D8QZR6_SELML, D8R1S9_SELML, D8S8J8_SELML, D8SUA1_SELML
tRNA wobble base 5-methoxycarbonylmethyl-2-thiouridinylation, and Elongator complex protein 2: D8QSW9_SELML, D8R243_SELML, D8RL82_SELML, D8RL98_SELML, D8RQG8_SELML, D8S2N7_SELML, D8S2N8_SELML, D8S2P2_SELML, D8T2Q0_SELML, D8T8R3_SELML
Elongator holoenzyme complex: D8R243_SELML, D8RL82_SELML, D8RQG8_SELML, D8S2P2_SELML, D8T8R3_SELML
Mixed, incl. Cation efflux family, and NRAMP family: D8QMZ5_SELML, D8QWV7_SELML, D8QYT8_SELML, D8R5U9_SELML, D8R6E6_SELML, SmNramp2, D8R6G1_SELML, SmMTP1, D8R9V0_SELML, D8RAB8_SELML, D8RB16_SELML, D8RHG2_SELML, SmMTP8, D8RLL3_SELML, D8RN32_SELML, SmMTP8.1, SmMTP11, D8RQA2_SELML, D8RQD6_SELML, SmMTP6, D8RUP7_SELML, D8RVH8_SELML, D8RWW1_SELML, D8S1Q8_SELML, SmMTP12, D8S3H1_SELML, D8S4J2_SELML, D8S4K2_SELML, D8S4K8_SELML, SmMTP5, D8SEK3_SELML, D8SGP2_SELML, SmMTP7, D8SNK7_SELML, D8SNL0_SELML, SmMTP1.1, D8SPH4_SELML, D8SQ63_SELML, D8SQB0_SELML, D8SSA3_SELML, D8STS6_SELML, D8SUA0_SELML, D8SUM3_SELML, D8SUS0_SELML, D8SW74_SELML, D8SWH3_SELML, D8T0C3_SELML, D8T9A1_SELML, D8TDF1_SELML
Cation efflux family, and Zinc/iron permease: D8QMZ5_SELML, D8QWV7_SELML, D8R5U9_SELML, D8R6E6_SELML, SmNramp2, SmMTP1, D8R9V0_SELML, D8RB16_SELML, D8RHG2_SELML, SmMTP8, D8RLL3_SELML, D8RN32_SELML, SmMTP8.1, SmMTP11, D8RQA2_SELML, D8RQD6_SELML, SmMTP6, D8RUP7_SELML, D8RVH8_SELML, D8RWW1_SELML, D8S1Q8_SELML, SmMTP12, D8S4K8_SELML, SmMTP5, D8SEK3_SELML, D8SGP2_SELML, SmMTP7, D8SNK7_SELML, D8SNL0_SELML, SmMTP1.1, D8SPH4_SELML, D8SQ63_SELML, D8SSA3_SELML, D8SUS0_SELML, D8SW74_SELML, D8SWH3_SELML, D8T0C3_SELML, D8TDF1_SELML
Cation efflux family, and Zinc/iron permease: D8QMZ5_SELML, D8QWV7_SELML, D8R5U9_SELML, SmMTP1, D8R9V0_SELML, D8RB16_SELML, D8RHG2_SELML, SmMTP8, D8RN32_SELML, SmMTP8.1, SmMTP11, D8RQA2_SELML, D8RQD6_SELML, SmMTP6, D8RUP7_SELML, D8RVH8_SELML, D8RWW1_SELML, SmMTP12, SmMTP5, D8SEK3_SELML, D8SGP2_SELML, SmMTP7, D8SNK7_SELML, D8SNL0_SELML, SmMTP1.1, D8SQ63_SELML, D8SSA3_SELML, D8SUS0_SELML, D8SW74_SELML, D8SWH3_SELML, D8T0C3_SELML, D8TDF1_SELML
Cation efflux family, and Zinc/iron permease: D8QMZ5_SELML, D8QWV7_SELML, D8R5U9_SELML, SmMTP1, SmMTP8, D8RN32_SELML, SmMTP8.1, SmMTP11, D8RQA2_SELML, SmMTP6, D8RUP7_SELML, D8RVH8_SELML, D8RWW1_SELML, SmMTP12, SmMTP5, D8SGP2_SELML, SmMTP7, D8SNK7_SELML, D8SNL0_SELML, SmMTP1.1, D8SQ63_SELML, D8SSA3_SELML, D8SUS0_SELML, D8SW74_SELML, D8SWH3_SELML, D8T0C3_SELML, D8TDF1_SELML
Cation efflux family, and Zinc/iron permease: D8QMZ5_SELML, D8QWV7_SELML, D8R5U9_SELML, SmMTP1, D8RN32_SELML, SmMTP8.1, SmMTP11, SmMTP6, D8RVH8_SELML, D8RWW1_SELML, SmMTP12, SmMTP5, D8SGP2_SELML, SmMTP7, D8SNK7_SELML, SmMTP1.1, D8SQ63_SELML, D8SSA3_SELML, D8SUS0_SELML, D8SWH3_SELML, D8T0C3_SELML
Cation efflux family: D8QMZ5_SELML, SmMTP1, SmMTP11, SmMTP6, D8RVH8_SELML, D8RWW1_SELML, SmMTP12, SmMTP5, D8SGP2_SELML, SmMTP7, D8SNK7_SELML, SmMTP1.1, D8SQ63_SELML, D8SSA3_SELML, D8SWH3_SELML, D8T0C3_SELML
Cation efflux family: SmMTP1, SmMTP11, SmMTP6, D8RVH8_SELML, D8RWW1_SELML, SmMTP12, SmMTP5, D8SGP2_SELML, SmMTP7, SmMTP1.1, D8T0C3_SELML
Zinc efflux and compartmentalization by the SLC30 family, and Proton-coupled zinc antiporter SLC30A9: SmMTP1, SmMTP11, D8RVH8_SELML, SmMTP5, SmMTP7, SmMTP1.1
Epimerase family protein SDR39U1, and Divergent PAP2 family: D8RQA2_SELML, D8RUP7_SELML, D8SNL0_SELML, D8SW74_SELML, D8TDF1_SELML
Domain of unknown function, and NRAMP family: D8S3H1_SELML, D8S4K2_SELML, D8SQB0_SELML, D8SUA0_SELML, D8SUM3_SELML
Iron ion transmembrane transport, and Solute carrier family 12: D8QRH2_SELML, D8QRH6_SELML, D8QYS3_SELML, D8R9H4_SELML, D8RAD4_SELML, D8RJD2_SELML, D8RM26_SELML, D8RM33_SELML, D8RPN9_SELML, D8RTX5_SELML, D8RVK6_SELML, D8S2A3_SELML, D8S3K7_SELML, D8SEF9_SELML, D8SMP4_SELML, D8SUD7_SELML, D8T3K5_SELML, D8TBV1_SELML, D8TD93_SELML, D8TGN0_SELML
VIT family, and Solute carrier family 12: D8RM26_SELML, D8RM33_SELML, D8RPN9_SELML, D8RTX5_SELML, D8RVK6_SELML, D8S2A3_SELML, D8S3K7_SELML, D8SUD7_SELML, D8T3K5_SELML, D8TBV1_SELML, D8TD93_SELML, D8TGN0_SELML
VIT family, and Solute carrier family 12: D8RPN9_SELML, D8RVK6_SELML, D8S2A3_SELML, D8S3K7_SELML, D8SUD7_SELML, D8T3K5_SELML
Iron import into the mitochondrion, and Asparagine-tRNA ligase: D8QRH2_SELML, D8QRH6_SELML, D8RAD4_SELML, D8RJD2_SELML, D8SEF9_SELML, D8SMP4_SELML
Ctr copper transporter, and Transcription factor NFX1 family: D8QXJ9_SELML, D8R5M7_SELML, D8RD39_SELML, D8RQ01_SELML, D8RQ03_SELML, D8RSM0_SELML, D8RZ69_SELML, D8RZM6_SELML, D8RZM9_SELML, D8RZN1_SELML, D8SFC0_SELML, SELMODRAFT_509, D8SR15_SELML, D8SRY8_SELML, D8SU27_SELML, D8SUX0_SELML, SELMODRAFT_510, D8T236_SELML, D8T5J3_SELML, D8T690_SELML, D8T7S4_SELML
Ctr copper transporter, and Transcription factor NFX1 family: D8QXJ9_SELML, D8R5M7_SELML, D8RD39_SELML, D8RQ01_SELML, D8RQ03_SELML, D8RSM0_SELML, D8RZM6_SELML, D8RZN1_SELML, D8SFC0_SELML, SELMODRAFT_509, D8SUX0_SELML, SELMODRAFT_510
